A KEGG organism pathway
Organism: Mustela lutreola (European mink) (Eukaryotes > Animals > Mammals > Carnivora)
Derived from the reference map by orthology, which does not show that the pathway is active here.

Interactions and regulation (reference wiring, genes placed by orthology)
Key: -> activation, -| inhibition, => induced expression, =| repressed expression, --- binding, -+- dissociation, ..> indirect effect, -/- lost interaction, ... state change.
AKT1/AKT3/AKT2 -> PDE3B
PDE3B -| 3',5'-Cyclic AMP
3',5'-Cyclic AMP -> PRKACA/PRKACB
PRKACA/PRKACB -> CREB1 group (CREB1, ATF2, ATF4, CREB3L1, CREB3, CREB3L4, CREB3L3, CREB3L2, CREB5, 131818296 [ATF4]); ITPR1/ITPR2/ITPR3; PFKFB1; the complex of PHKA2 group (PHKA2, PHKB, PHKG2, PHKG1) + CALML4 group (CALML4, CALM1, CALM2, CALM3, CALML6, 131838058 [CALM], 131839863 [CALM]) (phosphorylation)
PRKACA/PRKACB -| SIK2; GYS2/GYS1; PKM (phosphorylation)
PRKACA/PRKACB -> PPP4R3A group (PPP4R3A, PPP4R3B, PPP4C, 131821469 [SMEK]); PRKAA2 group (PRKAA2, PRKAA1, PRKAB2, PRKAB1, PRKAG1, PRKAG3, PRKAG2) (indirect effect)
CREB1 group ... CREB1 group
PPP4R3A group -| CRTC2 (dephosphorylation)
CRTC2 ... CRTC2
SIK2 -| CRTC2 (phosphorylation)
PRKAA2 group -| ACACA/ACACB (phosphorylation)
the complex of PHKA2 group + CALML4 group -> PYGL/PYGM/PYGB (phosphorylation)
the complex of CREB1 group + CRTC2 + EP300/CREBBP => PPARGC1A; SIK1; G6PC2/G6PC3/G6PC1; PCK2/PCK1; CPT1A/CPT1B/CPT1C
PPARGC1A ... PPARGC1A
SIK1 -| CRTC2 (phosphorylation)
GCG -> GCGR
GCGR -> 131840487 [GNAS]/131840488 [GNAS]/131807579 [GNAS]; GNAQ
GNAQ -> PLCB2 group (PLCB2, PLCB3, PLCB1, PLCB4)
PLCB2 group -> D-myo-Inositol 1,4,5-trisphosphate
D-myo-Inositol 1,4,5-trisphosphate -> ITPR1/ITPR2/ITPR3
131840487 [GNAS]/131840488 [GNAS]/131807579 [GNAS] -> ADCY2
ADCY2 -> 3',5'-Cyclic AMP
Calcium cation -> CAMK2G group (CAMK2G, CAMK2D, CAMK2B, CAMK2A); PPP3CC group (PPP3CC, PPP3CB, PPP3CA, PPP3R2)
PPP3CC group -> CRTC2 (dephosphorylation)
CAMK2G group -> FOXO1 (phosphorylation, indirect effect)
FOXO1 ... FOXO1
the complex of PPARGC1A + PPARA => G6PC2/G6PC3/G6PC1; PCK2/PCK1; CPT1A/CPT1B/CPT1C
the complex of PPARGC1A + FOXO1 => G6PC2/G6PC3/G6PC1; PCK2/PCK1; CPT1A/CPT1B/CPT1C
Malonyl-CoA -| CPT1A/CPT1B/CPT1C
PRMT1 -> FOXO1
beta-D-Fructose 2,6-bisphosphate -> PFKP/PFKM/PFKL
beta-D-Fructose 2,6-bisphosphate -| FBP1/FBP2

Genes
AKT1 (131837056): RAC-alpha serine/threonine-protein kinase [K04456; EC 2.7.11.1]
AKT3 (131815063): RAC-gamma serine/threonine-protein kinase isoform X1 [K04456; EC 2.7.11.1]
AKT2 (131817507): RAC-beta serine/threonine-protein kinase isoform X1 [K04456; EC 2.7.11.1]
PDE3B (131809644): cGMP-inhibited 3',5'-cyclic phosphodiesterase 3B [K13296; EC 3.1.4.17]
GCG (131828133): pro-glucagon isoform X1 [K05259]
GCGR (131816539): glucagon receptor [K04583]
131840487: LOW QUALITY PROTEIN: guanine nucleotide-binding protein G(s) subunit alpha isoforms XLas-like [K04632]
131840488: guanine nucleotide-binding protein G(s) subunit alpha isoform X1 [K04632]
131807579: neuroendocrine secretory protein 55 [K04632]
ADCY2 (131831568): adenylate cyclase type 2 isoform X1 [K08042; EC 4.6.1.1]
PRKACA (131823635): cAMP-dependent protein kinase catalytic subunit alpha isoform X1 [K04345; EC 2.7.11.11]
PRKACB (131808844): cAMP-dependent protein kinase catalytic subunit beta isoform X1 [K04345; EC 2.7.11.11]
CREB1 (131827517): cyclic AMP-responsive element-binding protein 1 isoform X1 [K05870]
ATF2 (131827068): cyclic AMP-dependent transcription factor ATF-2 isoform X1 [K04450]
ATF4 (131839499): cyclic AMP-dependent transcription factor ATF-4 [K04374]
131818296: cyclic AMP-dependent transcription factor ATF-4-like [K04374]
CREB3L1 (131811907): cyclic AMP-responsive element-binding protein 3-like protein 1 [K09048]
CREB3 (131812775): cyclic AMP-responsive element-binding protein 3 isoform X1 [K09048]
CREB3L4 (131814622): cyclic AMP-responsive element-binding protein 3-like protein 4 isoform X1 [K09048]
CREB3L3 (131823313): cyclic AMP-responsive element-binding protein 3-like protein 3 [K09048]
CREB3L2 (131829815): cyclic AMP-responsive element-binding protein 3-like protein 2 isoform X1 [K09048]
CREB5 (131829554): cyclic AMP-responsive element-binding protein 5 isoform X1 [K09047]
PPP4R3A (131836761): serine/threonine-protein phosphatase 4 regulatory subunit 3A isoform X1 [K17491]
PPP4R3B (131840144): serine/threonine-protein phosphatase 4 regulatory subunit 3B isoform X1 [K17491]
131821469: serine/threonine-protein phosphatase 4 regulatory subunit 3B-like [K17491]
PPP4C (131820132): serine/threonine-protein phosphatase 4 catalytic subunit isoform X1 [K15423; EC 3.1.3.16]
CRTC2 (131814619): CREB-regulated transcription coactivator 2 isoform X1 [K16333]
SIK2 (131835743): serine/threonine-protein kinase SIK2 isoform X1 [K16311; EC 2.7.11.1]
EP300 (131839523): histone acetyltransferase p300 [K04498; EC 2.3.1.48]
CREBBP (131819828): CREB-binding protein isoform X1 [K04498; EC 2.3.1.48]
PPARGC1A (131825299): peroxisome proliferator-activated receptor gamma coactivator 1-alpha isoform X1 [K07202]
SIK1 (131825427): serine/threonine-protein kinase SIK1 [K19008; EC 2.7.11.1]
GNAQ (131812467): guanine nucleotide-binding protein G(q) subunit alpha [K04634]
PLCB2 (131836105): 1-phosphatidylinositol 4,5-bisphosphate phosphodiesterase beta-2 isoform X1 [K05858; EC 3.1.4.11]
PLCB3 (131814631): 1-phosphatidylinositol 4,5-bisphosphate phosphodiesterase beta-3 [K05858; EC 3.1.4.11]
PLCB1 (131808069): 1-phosphatidylinositol 4,5-bisphosphate phosphodiesterase beta-1 isoform X1 [K05858; EC 3.1.4.11]
PLCB4 (131808080): 1-phosphatidylinositol 4,5-bisphosphate phosphodiesterase beta-4 isoform X1 [K05858; EC 3.1.4.11]
ITPR1 (131824160): inositol 1,4,5-trisphosphate receptor type 1 isoform X1 [K04958]
ITPR2 (131838936): inositol 1,4,5-trisphosphate receptor type 2 [K04959]
ITPR3 (131834230): inositol 1,4,5-trisphosphate receptor type 3 isoform X1 [K04960]
PPP3CC (131834170): serine/threonine-protein phosphatase 2B catalytic subunit gamma isoform isoform X1 [K04348; EC 3.1.3.16]
PPP3CB (131828824): serine/threonine-protein phosphatase 2B catalytic subunit beta isoform isoform X1 [K04348; EC 3.1.3.16]
PPP3CA (131829901): protein phosphatase 3 catalytic subunit alpha isoform X1 [K04348; EC 3.1.3.16]
PPP3R2 (131812695): calcineurin subunit B type 2 [K06268]
CAMK2G (131828816): calcium/calmodulin-dependent protein kinase type II subunit gamma isoform X1 [K04515; EC 2.7.11.17]
CAMK2D (131828862): calcium/calmodulin-dependent protein kinase type II subunit delta isoform X1 [K04515; EC 2.7.11.17]
CAMK2B (131829200): calcium/calmodulin-dependent protein kinase type II subunit beta isoform X1 [K04515; EC 2.7.11.17]
CAMK2A (131831765): calcium/calmodulin-dependent protein kinase type II subunit alpha isoform X1 [K04515; EC 2.7.11.17]
FOXO1 (131813512): forkhead box protein O1 [K07201]
SIRT1 (131828905): NAD-dependent protein deacetylase sirtuin-1 isoform X1 [K11411; EC 2.3.1.286]
PPARA (131839618): peroxisome proliferator-activated receptor alpha [K07294]
PRMT1 (131817462): protein arginine N-methyltransferase 1 isoform X1 [K11434; EC 2.1.1.319]
G6PC2 (131828124): glucose-6-phosphatase 2 isoform X1 [K01084; EC 3.1.3.9]
G6PC3 (131815697): glucose-6-phosphatase 3 isoform X1 [K01084; EC 3.1.3.9]
G6PC1 (131816468): glucose-6-phosphatase catalytic subunit 1 isoform X1 [K01084; EC 3.1.3.9]
PCK2 (131836383): phosphoenolpyruvate carboxykinase [GTP], mitochondrial [K01596; EC 4.1.1.32]
PCK1 (131807952): phosphoenolpyruvate carboxykinase, cytosolic [GTP] [K01596; EC 4.1.1.32]
CPT1A (131816881): carnitine O-palmitoyltransferase 1, liver isoform isoform X1 [K08765; EC 2.3.1.21]
CPT1B (131839669): carnitine O-palmitoyltransferase 1, muscle isoform [K19523; EC 2.3.1.21]
CPT1C (131817459): carnitine O-palmitoyltransferase 1, brain isoform [K19524; EC 2.3.1.21]
GYS2 (131838903): glycogen [starch] synthase, liver [K00693; EC 2.4.1.11]
GYS1 (131817768): glycogen [starch] synthase, muscle isoform X1 [K00693; EC 2.4.1.11]
PHKA2 (131821114): phosphorylase b kinase regulatory subunit alpha, liver isoform isoform X1 [K07190]
PHKB (131818013): phosphorylase b kinase regulatory subunit beta [K07190]
PHKG2 (131819361): phosphorylase b kinase gamma catalytic chain, liver/testis isoform isoform X1 [K00871; EC 2.7.11.19]
PHKG1 (131819626): phosphorylase b kinase gamma catalytic chain, skeletal muscle/heart isoform [K00871; EC 2.7.11.19]
CALML4 (131835976): calmodulin-like protein 4 isoform X1 [K02183]
CALM1 (131836771): calmodulin-1 isoform X1 [K02183]
131838058: calmodulin-like protein 3 [K02183]
131839863: calmodulin-like [K02183]
CALM2 (131808503): calmodulin-2 [K02183]
CALM3 (131817928): calmodulin-3 [K02183]
CALML6 (131810396): calmodulin-like protein 6 [K02183]
PYGL (131836550): glycogen phosphorylase, liver form [K00688; EC 2.4.1.1]
PYGM (131814872): glycogen phosphorylase, muscle form [K00688; EC 2.4.1.1]
PYGB (131808290): glycogen phosphorylase, brain form [K00688; EC 2.4.1.1]
PFKFB1 (131821462): 6-phosphofructo-2-kinase/fructose-2, 6-bisphosphatase 1 isoform X1 [K19028; EC 2.7.1.105, 3.1.3.46]
PRKAA2 (131808931): 5'-AMP-activated protein kinase catalytic subunit alpha-2 isoform X1 [K07198; EC 2.7.11.31]
PRKAA1 (131831692): 5'-AMP-activated protein kinase catalytic subunit alpha-1 isoform X1 [K07198; EC 2.7.11.31]
PRKAB2 (131809476): 5'-AMP-activated protein kinase subunit beta-2 isoform X1 [K07199]
PRKAB1 (131810835): 5'-AMP-activated protein kinase subunit beta-1 [K07199]
PRKAG1 (131838812): 5'-AMP-activated protein kinase subunit gamma-1 isoform X1 [K07200]
PRKAG3 (131827445): 5'-AMP-activated protein kinase subunit gamma-3 [K07200]
PRKAG2 (131829962): 5'-AMP-activated protein kinase subunit gamma-2 isoform X1 [K07200]
ACACA (131816759): acetyl-CoA carboxylase 1 isoform X1 [K11262; EC 6.4.1.2, 6.3.4.14, 2.1.3.15]
ACACB (131811784): acetyl-CoA carboxylase 2 isoform X1 [K01946; EC 6.4.1.2, 6.3.4.14, 2.1.3.15]
SLC2A1 (131809418): solute carrier family 2, facilitated glucose transporter member 1 [K07299]
SLC2A2 (131824869): solute carrier family 2, facilitated glucose transporter member 2 [K07593]
FBP1 (131812501): fructose-1,6-bisphosphatase 1 [K03841; EC 3.1.3.11]
FBP2 (131812848): fructose-1,6-bisphosphatase isozyme 2 [K03841; EC 3.1.3.11]
PFKP (131838038): ATP-dependent 6-phosphofructokinase, platelet type isoform X1 [K00850; EC 2.7.1.11]
PFKM (131838827): ATP-dependent 6-phosphofructokinase, muscle type isoform X1 [K00850; EC 2.7.1.11]
PFKL (131825445): ATP-dependent 6-phosphofructokinase, liver type [K00850; EC 2.7.1.11]
PGAM1 (131828584): phosphoglycerate mutase 1 [K01834; EC 5.4.2.11]
PGAM2 (131829208): phosphoglycerate mutase 2 [K01834; EC 5.4.2.11]
PKM (131835813): pyruvate kinase PKM isoform X1 [K00873; EC 2.7.1.40]
PDHA2 (131819649): pyruvate dehydrogenase E1 component subunit alpha, testis-specific form, mitochondrial [K00161; EC 1.2.4.1]
PDHA1 (131821262): pyruvate dehydrogenase E1 component subunit alpha, somatic form, mitochondrial [K00161; EC 1.2.4.1]
PDHB (131824073): pyruvate dehydrogenase E1 component subunit beta, mitochondrial [K00162; EC 1.2.4.1]
LDHB (131838904): L-lactate dehydrogenase B chain [K00016; EC 1.1.1.27]
131813936: L-lactate dehydrogenase B chain-like [K00016; EC 1.1.1.27]
131821851: L-lactate dehydrogenase A chain-like isoform X1 [K00016; EC 1.1.1.27]
131821952: L-lactate dehydrogenase B chain-like [K00016; EC 1.1.1.27]
131809465: LOW QUALITY PROTEIN: L-lactate dehydrogenase C chain-like [K00016; EC 1.1.1.27]
131809874: L-lactate dehydrogenase A chain isoform X1 [K00016; EC 1.1.1.27]
131810168: L-lactate dehydrogenase C chain [K00016; EC 1.1.1.27]
131810180: L-lactate dehydrogenase A chain-like isoform X1 [K00016; EC 1.1.1.27]
131833428: L-lactate dehydrogenase A-like 6A [K00016; EC 1.1.1.27]

Compounds on the reference map, across all species
Pyruvate; Acetyl-CoA; 2-Oxoglutarate; D-Glucose; Oxaloacetate; Acyl-CoA; Succinate; Phosphoenolpyruvate; Calcium cation; Malonyl-CoA; D-Fructose 6-phosphate; D-Glucose 1-phosphate; Fumarate; (S)-Malate; Citrate; Glycogen; (S)-Lactate; 3-Phospho-D-glycerate; Isocitrate; D-Fructose 1,6-bisphosphate; 3',5'-Cyclic AMP; 2-Phospho-D-glycerate; beta-D-Fructose 2,6-bisphosphate; alpha-D-Glucose 6-phosphate; beta-D-Glucose 6-phosphate; D-myo-Inositol 1,4,5-trisphosphate

The pathway described above: Glucagon signaling pathway - Mustela lutreola (European mink)
KEGG pathway mlk04922
Class: Organismal Systems > Endocrine system

Glucagon is conventionally regarded as a counterregulatory hormone for insulin and plays a critical anti-hypoglycemic role by maintaining glucose homeostasis in both animals and humans. To increase blood glucose, glucagon promotes hepatic glucose output by increasing glycogenolysis and gluconeogenesis and by decreasing glycogenesis and glycolysis in a concerted fashion via multiple mechanisms. Glucagon also stimulates hepatic mitochondrial beta-oxidation to supply energy for glucose production. Glucagon performs its main effect via activation of adenylate cyclase. The adenylate-cyclase-derived cAMP activates protein kinase A (PKA), which then phosphorylates downstream targets, such as cAMP response element binding protein (CREB) and the bifunctional enzyme 6-phosphofructo-2-kinase/ fructose-2,6-bisphosphatase (one of the isoforms being PFK/FBPase 1, encoded by PFKFB1).

Related pathways
Glycolysis / Gluconeogenesis; Citrate cycle (TCA cycle); Fatty acid biosynthesis; Oxidative phosphorylation; Calcium signaling pathway; cAMP signaling pathway; FoxO signaling pathway; Insulin signaling pathway
